DUMP biosynthesis in Saccharopolyspora terrae

Class: Pyrimidine metabolism. Proteins placed by automatic annotation (unreviewed entries).

Sub-pathway: dUMP from dCTP
Step 1 of 1: dCTP deaminase (dUMP-forming) (EC 3.5.4.30). Genes: dcd (E1181_01470, A0A4R4VXA7)
  dCTP + 2 H2O = dUMP + NH4(+) + diphosphate [RHEA:19205]

Sub-pathway: dUMP from dCTP (dUTP route)
Step 2 of 2: dUTP diphosphatase (EC 3.6.1.23). Genes: dut (E1181_04675, A0A4R4VV93)
  dUTP + H2O = dUMP + diphosphate + H(+) [RHEA:10248]
